Valine, leucine and isoleucine degradation in Sphingobacterium deserti ACCC 05744
Subsystem of EMBL GEMs Sphingobacterium deserti ACCC 05744, a genome-scale metabolic model of Sphingobacterium deserti ACCC 05744. It holds 5 reactions and 3 genes.
The model file names no subsystems; reactions are grouped by the subsystem or pathway that their identifiers have in BiGG, VMH, KEGG or MetaCyc, so a group may be only a fragment of its pathway.

1. 3-hydroxyacyl-CoA dehydratase (3-hydroxyisobutyryl-CoA) (mitochondria) (ECOAH12), EC 4.2.1.17
   H2O + 2-Methylprop-2-enoyl-CoA → (S)-3-Hydroxyisobutyryl-CoA  (cytosol)

2. 2 Methylprop 2 enoyl CoA  2 Methylbut 2 enoyl CoA (ECOAH9ir), EC 4.2.1.17
   H2O + Trans-2-Methylbut-2-enoyl-CoA ⇌ (S)-3-Hydroxy-2-methylbutyryl-CoA  (cytosol)
   Genes: WP_037497019.1

3. 3 hydroxyacyl CoA dehydrogenase  2 Methylacetoacetyl CoA (HACD9), EC 1.1.1.35
   NAD+ + (S)-3-Hydroxy-2-methylbutyryl-CoA ⇌ H+ + NADH + 2-Methyl-3-acetoacetyl-CoA  (cytosol)
   Genes: WP_037496891.1

4. 2-Methylacetyl-CoA thiolase (MACCOAT), EC 2.3.1.9
   CoA + 2-Methyl-3-acetoacetyl-CoA → Acetyl-CoA + Propanoyl-CoA  (cytosol)
   Genes: WP_037496888.1

5. 2-oxoisovalerate dehydrogenase (acylating; 3-methyl-2-oxopentanoate) (OIVD3), EC 1.2.1.25
   (S)-3-Methyl-2-oxopentanoate + CoA + NAD+ → CO2 + NADH + 2-Methylbutanoyl-CoA  (cytosol)